Aminoacyl-tRNA synthetases in Methylophaga nitratireducenticrescens JAM1

Genome GCF_000260985.4 (Gammaproteobacteria); 22 of 26 orthologous groups present.

- AlaS, Alanyl-tRNA synthetase (COG0013; EC 6.1.1.7): Q7A_RS08090 (WP_014706858.1, 867 aa)
- ArgS, Arginyl-tRNA synthetase (COG0018; EC 6.1.1.19): Q7A_RS01345 (WP_014705523.1, 587 aa)
- AspS, Aspartyl-tRNA synthetase (COG0173; EC 6.1.1.12): Q7A_RS03000 (WP_014705858.1, 592 aa)
- CysS, Cysteinyl-tRNA synthetase (COG0215; EC 6.1.1.16): Q7A_RS05175 (WP_041354400.1, 460 aa)
- GatA, Asp-tRNAAsn/Glu-tRNAGln amidotransferase A subunit or related amidase (COG0154; EC 6.3.5.7): Q7A_RS12525 (WP_014707981.1, 484 aa)
- GatB, Asp-tRNAAsn/Glu-tRNAGln amidotransferase B subunit (COG0064): Q7A_RS00155 (WP_014705269.1, 480 aa)
- GatC, Asp-tRNAAsn/Glu-tRNAGln amidotransferase C subunit (COG0721): Q7A_RS12520 (WP_014707980.1, 95 aa)
- GlyS, Glycyl-tRNA synthetase beta subunit (COG0751; EC 6.1.1.14): Q7A_RS02865 (WP_014705829.1, 692 aa)
- GlyQ, Glycyl-tRNA synthetase alpha subunit (COG0752; EC 6.1.1.14): Q7A_RS02860 (WP_014705828.1, 309 aa)
- HisS, Histidyl-tRNA synthetase (COG0124; EC 6.1.1.21): Q7A_RS11280 (WP_014707712.1, 422 aa)
- IleS, Isoleucyl-tRNA synthetase (COG0060; EC 6.1.1.5): Q7A_RS06475 (WP_014706533.1, 933 aa)
- LeuS, Leucyl-tRNA synthetase (COG0495; EC 6.1.1.4): Q7A_RS06215 (WP_014706485.1, 817 aa)
- LysU, Lysyl-tRNA synthetase (class II) (COG1190; EC 6.1.1.6): Q7A_RS04400 (WP_014706127.1, 499 aa)
- MetG, Methionyl-tRNA synthetase (COG0143; EC 6.1.1.10): Q7A_RS07600 (WP_014706756.1, 672 aa)
- PheS, Phenylalanyl-tRNA synthetase alpha subunit (COG0016; EC 6.1.1.20): Q7A_RS07145 (WP_014706668.1, 345 aa)
- PheT, Phenylalanyl-tRNA synthetase beta subunit (COG0072; EC 6.1.1.20): Q7A_RS07150 (WP_014706669.1, 791 aa)
- ProS, Prolyl-tRNA synthetase (COG0442; EC 6.1.1.15): Q7A_RS11005 (WP_014707432.1, 571 aa)
- SerS, Seryl-tRNA synthetase (COG0172; EC 6.1.1.11): Q7A_RS02670 (WP_014705790.1, 424 aa)
- TrpS, Tryptophanyl-tRNA synthetase (COG0180; EC 6.1.1.2): Q7A_RS02680 (WP_014705792.1, 405 aa)
- TyrS, Tyrosyl-tRNA synthetase (COG0162; EC 6.1.1.1): Q7A_RS11235 (WP_014707703.1, 399 aa)
- ThrS, Threonyl-tRNA synthetase (COG0441; EC 6.1.1.3): Q7A_RS07125 (WP_014706664.1, 641 aa)
- ValS, Valyl-tRNA synthetase (COG0525; EC 6.1.1.9): Q7A_RS10850 (WP_014707402.1, 917 aa)
Not found in this genome: AsnS (COG0017), GRS1 (COG0423), LysS (COG1384), SepRS (COG2024)
